A KEGG organism pathway
Organism: Rhinopithecus bieti (black snub-nosed monkey) (Eukaryotes > Animals > Mammals > Primates)
Genes are placed on KEGG's reference pathway by orthology. The organism may not use every step.

[Interactions and regulation (reference wiring, genes placed by orthology)]
- LAMA1/LAMA2 binds DAG1.
- DAG1 binds DAG1.
- ITGB1 group (ITGB1, ITGB3, ITGB4, ITGB5, ITGB6, ITGB7, ITGB8) binds ACTG1/ACTB/108538232 [ACTB_G1].
- SSPN binds the complex of SGCD + SGCG/SGCZ + SGCB + SGCA/SGCE.
- DTNA binds the complex of SNTA1/SNTB1 + NOS1.
- CAV3 binds NOS1.
- TNNC1 binds TNNI3 and TNNT2.
- TNNT2 binds TNNI3 and TPM1 group (TPM1, TPM2, TPM3, TPM4, 108517077 [TPM3]).
- TNNI3 binds ACTC1.
- ACTC1 binds TPM1 group and MYH6/108523551 [MYH6_7].
- MYH6/108523551 [MYH6_7] binds MYL3 and MYL2.
- MYBPC3 binds MYH6/108523551 [MYH6_7].

[Genes]
- 108536241: LOW QUALITY PROTEIN: angiotensin-converting enzyme-like [K01283; EC 3.4.15.1]
- 108536285: angiotensin-converting enzyme isoform X1 [K01283; EC 3.4.15.1]
- TNF (108520255): tumor necrosis factor isoform X1 [K03156]
- CACNA1C (108522695): voltage-dependent L-type calcium channel subunit alpha-1C isoform X1 [K04850]
- CACNA1D (108515198): voltage-dependent L-type calcium channel subunit alpha-1D isoform X1 [K04851]
- 108521361: voltage-dependent L-type calcium channel subunit alpha-1F isoform X1 [K04853]
- CACNA1S (108545075): voltage-dependent L-type calcium channel subunit alpha-1S isoform X1 [K04857]
- CACNA2D1 (108536908): voltage-dependent calcium channel subunit alpha-2/delta-1 isoform X1 [K04858]
- CACNA2D2 (108526929): voltage-dependent calcium channel subunit alpha-2/delta-2 [K04859]
- CACNA2D3 (108515798): voltage-dependent calcium channel subunit alpha-2/delta-3 isoform X1 [K04860]
- CACNA2D4 (108522308): voltage-dependent calcium channel subunit alpha-2/delta-4 [K04861]
- CACNB1 (108533973): LOW QUALITY PROTEIN: voltage-dependent L-type calcium channel subunit beta-1 [K04862]
- CACNB2 (108527755): voltage-dependent L-type calcium channel subunit beta-2 isoform X1 [K04863]
- CACNB3 (108543940): voltage-dependent L-type calcium channel subunit beta-3 isoform X1 [K04864]
- CACNB4 (108525018): voltage-dependent L-type calcium channel subunit beta-4 isoform X1 [K04865]
- CACNG1 (108517742): voltage-dependent calcium channel gamma-1 subunit [K04866]
- CACNG2 (108518485): voltage-dependent calcium channel gamma-2 subunit [K04867]
- CACNG3 (108538878): voltage-dependent calcium channel gamma-3 subunit [K04868]
- CACNG4 (108517736): voltage-dependent calcium channel gamma-4 subunit [K04869]
- CACNG5 (108517743): voltage-dependent calcium channel gamma-5 subunit [K04870]
- CACNG6 (108529454): voltage-dependent calcium channel gamma-6 subunit isoform X1 [K04871]
- CACNG7 (108529453): voltage-dependent calcium channel gamma-7 subunit isoform X1 [K04872]
- CACNG8 (108529445): voltage-dependent calcium channel gamma-8 subunit [K04873]
- RYR2 (108522194): LOW QUALITY PROTEIN: ryanodine receptor 2 [K04962]
- IL6 (108529326): interleukin-6 isoform X1 [K05405]
- IGF1 (108543134): insulin-like growth factor I isoform X1 [K05459]
- LAMA1 (108523928): laminin subunit alpha-1 isoform X1 [K05637]
- LAMA2 (108534366): laminin subunit alpha-2 [K05637]
- ACTG1 (108534125): actin, cytoplasmic 2 [K05692]
- 108538232: LOW QUALITY PROTEIN: actin-like [K05692]
- ACTB (108538237): actin, cytoplasmic 1 [K05692]
- ITGB1 (108529400): integrin beta-1 [K05719]
- SLC8A3 (108520278): sodium/calcium exchanger 3 isoform X1 [K05849]
- SLC8A2 (108540286): LOW QUALITY PROTEIN: sodium/calcium exchanger 2 [K05849]
- SLC8A1 (108542784): sodium/calcium exchanger 1 isoform X1 [K05849]
- ATP2A3 (108520719): sarcoplasmic/endoplasmic reticulum calcium ATPase 3 isoform X1 [K05853; EC 7.2.2.10]
- ATP2A1 (108523688): sarcoplasmic/endoplasmic reticulum calcium ATPase 1 [K05853; EC 7.2.2.10]
- ATP2A2 (108534362): sarcoplasmic/endoplasmic reticulum calcium ATPase 2 [K05853; EC 7.2.2.10]
- TNNC1 (108522336): troponin C, slow skeletal and cardiac muscles isoform X1 [K05865]
- DAG1 (108526986): LOW QUALITY PROTEIN: dystroglycan [K06265]
- ITGA2B (108532191): integrin alpha-IIb isoform X1 [K06476]
- ITGA1 (108522901): integrin alpha-1 [K06480]
- ITGA2 (108522903): integrin alpha-2 [K06481]
- ITGA3 (108516444): integrin alpha-3 isoform X1 [K06482]
- 108526617: integrin alpha-4 [K06483]
- ITGA5 (108514611): integrin alpha-5 [K06484]
- ITGA6 (108522273): integrin alpha-6 isoform X1 [K06485]
- ITGAV (108535417): integrin alpha-V isoform X1 [K06487]
- ITGB3 (108536294): integrin beta-3 isoform X1 [K06493]
- ITGB4 (108537357): integrin beta-4 isoform X1 [K06525]
- ITGA7 (108516025): integrin alpha-7 isoform X1 [K06583]
- ITGA8 (108530933): integrin alpha-8 isoform X1 [K06584]
- ITGA9 (108524661): LOW QUALITY PROTEIN: integrin alpha-9 [K06585]
- ITGA10 (108531442): integrin alpha-10 isoform X1 [K06586]
- ITGA11 (108514729): integrin alpha-11 isoform X1 [K06587]
- ITGB5 (108517420): integrin beta-5 [K06588]
- ITGB6 (108527702): LOW QUALITY PROTEIN: integrin beta-6 [K06589]
- ITGB7 (108521588): integrin beta-7 [K06590]
- ITGB8 (108529317): LOW QUALITY PROTEIN: integrin beta-8 [K06591]
- PRKAA2 (108532936): 5'-AMP-activated protein kinase catalytic subunit alpha-2 [K07198; EC 2.7.11.31]
- PRKAA1 (108544746): 5'-AMP-activated protein kinase catalytic subunit alpha-1 isoform X1 [K07198; EC 2.7.11.31]
- PRKAB2 (108517082): 5'-AMP-activated protein kinase subunit beta-2 [K07199]
- PRKAB1 (108534006): 5'-AMP-activated protein kinase subunit beta-1 isoform X1 [K07199]
- PRKAG3 (108518487): 5'-AMP-activated protein kinase subunit gamma-3 isoform X1 [K07200]
- PRKAG2 (108523111): 5'-AMP-activated protein kinase subunit gamma-2 [K07200]
- PRKAG1 (108543920): 5'-AMP-activated protein kinase subunit gamma-1 isoform X1 [K07200]
- DES (108518459): desmin [K07610]
- 108517077: tropomyosin alpha-3 chain-like [K09290]
- TPM3 (108517668): tropomyosin alpha-3 chain isoform X1 [K09290]
- AGT (108537839): LOW QUALITY PROTEIN: angiotensinogen [K09821]
- MYL2 (108512247): myosin regulatory light chain 2, ventricular/cardiac muscle isoform [K10351]
- TPM1 (108527657): tropomyosin alpha-1 chain isoform X1 [K10373]
- TPM2 (108518998): tropomyosin beta chain isoform X1 [K10374]
- TPM4 (108543293): tropomyosin alpha-4 chain isoform X1 [K10375]
- TNNI3 (108542529): troponin I, cardiac muscle isoform X1 [K12044]
- TNNT2 (108545081): troponin T, cardiac muscle isoform X1 [K12045]
- ACTC1 (108543689): actin, alpha cardiac muscle 1 [K12314]
- SGCD (108516771): LOW QUALITY PROTEIN: delta-sarcoglycan [K12563]
- SGCG (108531173): LOW QUALITY PROTEIN: gamma-sarcoglycan [K12564]
- SGCA (108516439): alpha-sarcoglycan isoform X1 [K12565]
- SGCB (108533538): beta-sarcoglycan [K12566]
- TTN (108527098): LOW QUALITY PROTEIN: titin [K12567; EC 2.7.11.1]
- MYBPC3 (108521947): myosin-binding protein C, cardiac-type [K12568]
- EMD (108518767): emerin [K12569]
- LMNA (108515510): lamin isoform X1 [K12641]
- MYL3 (108517652): myosin light chain 3 [K12749]
- CAV3 (108530950): caveolin-3 [K12959]
- NOS1 (108539288): LOW QUALITY PROTEIN: nitric oxide synthase, brain [K13240; EC 1.14.13.39]
- TGFB1 (108536158): transforming growth factor beta-1 isoform X1 [K13375]
- TGFB2 (108528282): transforming growth factor beta-2 isoform X1 [K13376]
- TGFB3 (108534939): transforming growth factor beta-3 [K13377]
- EDN1 (108541613): endothelin-1 [K16366]
- 108523551: myosin-7 [K17751]
- MYH6 (108523597): LOW QUALITY PROTEIN: myosin-6 [K17751]
- SSPN (108523734): sarcospan isoform X1 [K22194]
- SNTA1 (108536985): alpha-1-syntrophin [K24063]
- SNTB1 (108512298): beta-1-syntrophin [K24064]
- DTNA (108530907): dystrobrevin alpha isoform X1 [K26998]
- SGCE (108517184): epsilon-sarcoglycan isoform X1 [K27061]
- SGCZ (108533115): zeta-sarcoglycan [K27062]

Name of this pathway: Hypertrophic cardiomyopathy - Rhinopithecus bieti (black snub-nosed monkey)
KEGG pathway rbb05410
Class: Human Diseases > Cardiovascular disease
